Organism: Trifolium pratense

Inferred computationally, by protein orthology, from the curated rice pathway; names of forms and residue numbers follow that pathway's proteins.

Steps (the source gives no order; links and order are inferred where one step's product is used by another):

(1) Formation of sulfite
S-sulfanylglutathione + H2O + O2 → sulfite(2-) + GSH
Compartment: mitochondrial matrix
Catalysed by: Homologues of Sulfur dioxygenase, sulfur dioxygenase activity (EC 1.13.11.18)
Where:
  GSH = glutathione
  Homologues of Sulfur dioxygenase = any of Tp57577_TGAC_v2_gene29676, Tp57577_TGAC_v2_gene19262
Next: step 2

(2) Conversion of sulfite to sulfate
H2O + sulfite(2-) + O2 → H2O2 + SO4(2-)
Compartment: mitochondrial matrix
Catalysed by: Homologues of Sulfite oxidase, sulfite oxidase activity (EC 1.8.3.1)
Where:
  SO4(2-) = sulfate
  Homologues of Sulfite oxidase = any of Tp57577_TGAC_v2_gene38353, LOC123885403

(3) Conversion of L-Cys to L-Ala
a protein L-cysteine + L-Cys → L-Ala + a protein-S-sulfanylcysteine
Compartment: mitochondrial matrix
Catalysed by: Tp57577_TGAC_v2_gene28859, cysteine desulfurase activity (EC 2.8.1.7)
Where:
  L-Cys = L-cysteine zwitterion
  L-Ala = L-alanine zwitterion

(4) Conversion of L-Cys to sulfide
H2O + L-Cys → NH3 + S(2-) + PYR
Compartment: peroxisomal matrix
Catalysed by: Homologues of L-cysteine desulfhydrase 2, L-cysteine desulfhydrase activity (EC 4.4.1.1)
Where:
  S(2-) = sulfide(2-)
  PYR = pyruvate
  Homologues of L-cysteine desulfhydrase 2 = any of Tp57577_TGAC_v2_gene2642, LOC123902167, Tp57577_TGAC_v2_gene1605

(5) Conversion of L-Cys to sulfide
H2O + L-Cys → NH3 + PYR + S(2-)
Compartment: cytosol
Catalysed by: Homologues of L-cysteine desulfhydrase 1, L-cysteine desulfhydrase activity (EC 4.4.1.1)
Where:
  Homologues of L-cysteine desulfhydrase 1 = any of Tp57577_TGAC_v2_gene2642, LOC123902167, Tp57577_TGAC_v2_gene1605

(6) Conversion of 3-mercaptopyruvate to pyruvate
3MPYR + HCN → HSCN + PYR
Compartment: mitochondrial matrix
Catalysed by: Tp57577_TGAC_v2_gene33813 [cytosol], 3-mercaptopyruvate sulfurtransferase activity (EC 2.8.1.2)
Where:
  3MPYR = 3-mercaptopyruvate
  HCN = hydrogen cyanide
  HSCN = thiocyanate

Participating genes (9): LOC123885403, LOC123902167, Tp57577_TGAC_v2_gene1605, Tp57577_TGAC_v2_gene19262, Tp57577_TGAC_v2_gene2642, Tp57577_TGAC_v2_gene28859, Tp57577_TGAC_v2_gene29676, Tp57577_TGAC_v2_gene33813, Tp57577_TGAC_v2_gene38353

Pathway: Cysteine degradation
Plant Reactome R-TPR-1119612; GO: L-cysteine catabolic process (GO:0019448)

Part of: Amino acid catabolism